Pathway: Carbapenem biosynthesis - Enterobacter chuandaensis
KEGG pathway echu00332
Organism: Enterobacter chuandaensis (Prokaryotes > Bacteria > Enterobacteria > Enterobacter)
The steps and any description are KEGG's general ones. This genome's genes are matched to them by orthology.
Only part of this genome's gene assignments is listed here.
Class: Metabolism > Biosynthesis of other secondary metabolites

Reactions:
L-Glutamate => L-Glutamyl 5-phosphate. ATP + L-Glutamate <=> ADP + L-Glutamyl 5-phosphate (R00239, EC 2.7.2.11). Catalysed by glutamate 5-kinase: proB (RQP59_04910).
L-Glutamyl 5-phosphate => L-Glutamate 5-semialdehyde. L-Glutamate 5-semialdehyde + Orthophosphate + NADP+ <=> L-Glutamyl 5-phosphate + NADPH + H+ (R03313, EC 1.2.1.41). Catalysed by glutamate-5-semialdehyde dehydrogenase: proA (RQP59_04915).
